Protoporphyrin-IX biosynthesis in Proteus columbae

Class: Porphyrin-containing compound metabolism. Proteins placed by automatic annotation (unreviewed entries).

Sub-pathway: 5-aminolevulinate from L-glutamyl-tRNA(Glu)
Step 1 of 2: glutamyl-tRNA reductase (EC 1.2.1.70). Genes: hemA (F1325_10195, A0A6I7D8Z6)
  (S)-4-amino-5-oxopentanoate + tRNA(Glu) + NADP(+) = L-glutamyl-tRNA(Glu) + NADPH + H(+) [RHEA:12344]
Step 2 of 2: glutamate-1-semialdehyde 2,1-aminomutase (EC 5.4.3.8). Genes: hemL (F1325_03990, A0A6I7DAE4)
  (S)-4-amino-5-oxopentanoate = 5-aminolevulinate [RHEA:14265]

Sub-pathway: coproporphyrinogen-III from 5-aminolevulinate
Step 1 of 4: porphobilinogen synthase (EC 4.2.1.24). Genes: hemB (F1325_10450, A0A6I7DBK7)
  2 5-aminolevulinate = porphobilinogen + 2 H2O + H(+) [RHEA:24064]
Step 2 of 4: hydroxymethylbilane synthase (EC 2.5.1.61). Genes: hemC (F1325_01060, A0A6I7D4B3)
  4 porphobilinogen + H2O = hydroxymethylbilane + 4 NH4(+) [RHEA:13185]
Step 3 of 4: uroporphyrinogen-III synthase (EC 4.2.1.75). Genes: hemD (F1325_01055, A0A6I7D5F9)
  hydroxymethylbilane = uroporphyrinogen III + H2O [RHEA:18965]
Step 4 of 4: uroporphyrinogen decarboxylase (EC 4.1.1.37). Genes: hemE (F1325_17395, A0A6I7DGV4)
  uroporphyrinogen III + 4 H(+) = coproporphyrinogen III + 4 CO2 [RHEA:19865]

Sub-pathway: protoporphyrinogen-IX from coproporphyrinogen-III (AdoMet route)
Step 1 of 1: coproporphyrinogen dehydrogenase (EC 1.3.98.3). Genes: hemN (F1325_17920, A0A6I7DH40)
  coproporphyrinogen III + 2 S-adenosyl-L-methionine = protoporphyrinogen IX + 2 5'-deoxyadenosine + 2 L-methionine + 2 CO2 [RHEA:15425]

Sub-pathway: protoporphyrinogen-IX from coproporphyrinogen-III (O2 route)
Step 1 of 1: coproporphyrinogen oxidase (EC 1.3.3.3). Genes: hemF (F1325_12840, A0A6I7DEP2)
  coproporphyrinogen III + O2 + 2 H(+) = protoporphyrinogen IX + 2 CO2 + 2 H2O [RHEA:18257]

Sub-pathway: protoporphyrin-IX from protoporphyrinogen-IX
Step 1 of 1: protoporphyrinogen IX dehydrogenase (quinone) (EC 1.3.5.3). Genes: hemG (F1325_02075, A0A6I7D0C1)
  protoporphyrinogen IX + 3 a ubiquinone = protoporphyrin IX + 3 a ubiquinol [RHEA:63936]
  protoporphyrinogen IX + 3 a quinone = protoporphyrin IX + 3 a quinol [RHEA:65032]
  protoporphyrinogen IX + 3 a menaquinone = protoporphyrin IX + 3 a menaquinol [RHEA:27409]
